Organism: Anaerobacillus isosaccharinicus. Proteins placed by automatic annotation (unreviewed entries).

Sub-pathway: formate from pyruvate
Step 1 of 1: formate C-acetyltransferase (EC 2.3.1.54). Genes: pflB (AWH56_026030, A0A1S2MF54)
  formate + acetyl-CoA = pyruvate + CoA [RHEA:11844]

Pathway: pyruvate fermentation (fermentation) in Anaerobacillus isosaccharinicus.
